Saccharomyces_eubayanus (Yeast-Species-GEMs, models): Fatty acid metabolism
Organism: Saccharomyces eubayanus
92 reactions and 21 genes.

1. acetyl-CoA C-acyltransferase (palmitoyl-CoA) (r_0100), EC 2.3.1.16
   3-oxooctadecanoyl-CoA + CoA -> acetyl-CoA + palmitoyl-CoA  (peroxisome)
   Genes: A0A0L8RH01_SACEU
   MetaNetX MNXR95204

2. acyl-CoA oxidase (hexadecanoyl-CoA) (r_0123), EC 1.3.3.6
   oxygen + palmitoyl-CoA -> hexadec-2-enoyl-CoA + hydrogen peroxide  (peroxisome)
   Genes: A0A0L8RJI5_SACEU
   MetaNetX MNXR95367

3. fatty-acid--CoA ligase (hexadecanoate) (r_0402), EC 6.2.1.3
   ATP + CoA + palmitate <-> AMP + diphosphate + palmitoyl-CoA  (peroxisome)
   Genes: A0A0L8RKI1_SACEU
   KEGG R01280; MetaNetX MNXR99153

4. acetyl-CoA C-acyltransferase (tetracosanoyl-CoA) (r_0101), EC 2.3.1.16
   3-oxohexacosanoyl-CoA + CoA -> acetyl-CoA + tetracosanoyl-CoA  (peroxisome)
   Genes: A0A0L8RH01_SACEU
   MetaNetX MNXR124343

5. acyl-CoA oxidase (tetracosanoyl-CoA) (r_2241), EC 1.3.3.6
   oxygen + tetracosanoyl-CoA -> hydrogen peroxide + trans-tetracos-2-enoyl-CoA  (peroxisome)
   Genes: A0A0L8RJI5_SACEU

6. acetyl-CoA C-acyltransferase (myristoyl-CoA) (r_0102), EC 2.3.1.16
   3-oxopalmitoyl-CoA + CoA -> acetyl-CoA + myristoyl-CoA  (peroxisome)
   Genes: A0A0L8RH01_SACEU
   KEGG R03991; MetaNetX MNXR95203

7. acyl-CoA oxidase (tetradecanoyl-CoA) (r_0125), EC 1.3.3.6
   myristoyl-CoA + oxygen -> hydrogen peroxide + trans-tetradec-2-enoyl-CoA  (peroxisome)
   Genes: A0A0L8RJI5_SACEU
   MetaNetX MNXR95366

8. fatty-acid--CoA ligase (tetradecanoate) (r_0412), EC 6.2.1.3
   ATP + CoA + myristate <-> AMP + diphosphate + myristoyl-CoA  (peroxisome)
   Genes: A0A0L8RKI1_SACEU
   MetaNetX MNXR126663

9. acetyl-CoA C-acetyltransferase (r_0103), EC 2.3.1.9
   2 acetyl-CoA <-> acetoacetyl-CoA + CoA  (cytoplasm)
   Genes: A0A0L8RA19_SACEU
   MetaNetX MNXR95194

10. acetyl-CoA C-acetyltransferase (r_0104), EC 2.3.1.9
   2 acetyl-CoA <-> acetoacetyl-CoA + CoA  (mitochondrion)
   Genes: A0A0L8RA19_SACEU
   MetaNetX MNXR95194

11. acetyl-CoA C-acyltransferase (lauroyl-CoA) (r_0105), EC 2.3.1.16
   3-oxotetradecanoyl-CoA + CoA -> acetyl-CoA + lauroyl-CoA  (peroxisome)
   Genes: A0A0L8RH01_SACEU
   KEGG R03858; MetaNetX MNXR95201

12. acyl-CoA oxidase (dodecanoyl-CoA) (r_0121), EC 1.3.3.6
   lauroyl-CoA + oxygen -> hydrogen peroxide + trans-dodec-2-enoyl-CoA  (peroxisome)
   Genes: A0A0L8RJI5_SACEU
   MetaNetX MNXR95365

13. fatty-acid--CoA ligase (dodecanoate) (r_0400), EC 6.2.1.3
   ATP + CoA + laurate <-> AMP + diphosphate + lauroyl-CoA  (peroxisome)
   Genes: A0A0L8RKI1_SACEU
   MetaNetX MNXR120051

14. acetyl-CoA C-acyltransferase (octanoyl-CoA) (r_0106), EC 2.3.1.16
   3-oxodecanoyl-CoA + CoA -> acetyl-CoA + octanoyl-CoA  (peroxisome)
   Genes: A0A0L8RH01_SACEU
   KEGG R03778; MetaNetX MNXR95198

15. fatty-acid--CoA ligase (octanoate) (r_0410), EC 6.2.1.3
   ATP + CoA + octanoate <-> AMP + diphosphate + octanoyl-CoA  (peroxisome)
   Genes: A0A0L8RKI1_SACEU
   MetaNetX MNXR99205

16. acyl-CoA oxidase (octanoyl-CoA) (r_2238), EC 1.3.3.6
   octanoyl-CoA + oxygen -> hydrogen peroxide + trans-oct-2-enoyl-CoA  (peroxisome)
   Genes: A0A0L8RJI5_SACEU

17. acetyl-CoA C-acyltransferase (decanoyl-CoA) (r_0107), EC 2.3.1.16
   3-oxolauroyl-CoA + CoA -> acetyl-CoA + decanoyl-CoA  (peroxisome)
   Genes: A0A0L8RH01_SACEU
   KEGG R04742; MetaNetX MNXR95200

18. acyl-CoA oxidase (decanoyl-CoA) (r_0120), EC 1.3.3.6
   decanoyl-CoA + oxygen -> hydrogen peroxide + trans-dec-2-enoyl-CoA  (peroxisome)
   Genes: A0A0L8RJI5_SACEU
   MetaNetX MNXR127526

19. fatty-acid--CoA ligase (decanoate) (r_0399), EC 6.2.1.3
   ATP + CoA + decanoate <-> AMP + decanoyl-CoA + diphosphate  (peroxisome)
   Genes: A0A0L8RKI1_SACEU
   MetaNetX MNXR118203

20. acetyl-Coa carboxylase (r_0108), EC 6.3.4.14, 6.4.1.2
   acetyl-CoA + ATP + bicarbonate -> ADP + H+ + malonyl-CoA + phosphate  (mitochondrion)
   Genes: A0A0L8RCK4_SACEU or A0A0L8RDU0_SACEU
   KEGG R00742; MetaNetX MNXR95219

21. malonyl-CoA-ACP transacylase (r_0721), EC 2.3.1.39
   malonyl-CoA + ACP1 <-> carboxyacetyl-ACP + CoA  (mitochondrion)
   Genes: A0A0L8RFD4_SACEU and A0A0L8RBA3_SACEU
   KEGG R01626; MetaNetX MNXR101421

22. B-ketoacyl-ACP synthase (acetoacetyl-ACP) (r_2142), EC 2.3.1.41
   acetyl-ACP + carboxyacetyl-ACP + H+ -> CO2 + ACP1 + acetoacetyl-ACP  (mitochondrion)
   Genes: A0A0L8RKY4_SACEU and A0A0L8RFD4_SACEU

23. 3-oxoacyl-ACP reductase (3-hydroxybutanoyl-ACP) (r_2145), EC 1.1.1.100
   H+ + NADPH + acetoacetyl-ACP -> NADP(+) + 3-hydroxybutanoyl-ACP  (mitochondrion)
   Genes: A0A0L8RGE2_SACEU

24. B-ketoacyl-ACP synthase (3-oxo-hexanoyl-ACP) (r_2143), EC 2.3.1.41
   carboxyacetyl-ACP + H+ + butanoyl-ACP -> CO2 + ACP1 + 3-oxo-hexanoyl-ACP  (mitochondrion)
   Genes: A0A0L8RKY4_SACEU and A0A0L8RFD4_SACEU

25. 3-oxoacyl-ACP reductase (3-hydroxyhexanoyl-ACP) (r_2146), EC 1.1.1.100
   H+ + NADPH + 3-oxo-hexanoyl-ACP -> NADP(+) + 3-hydroxyhexanoyl-ACP  (mitochondrion)
   Genes: A0A0L8RGE2_SACEU

26. B-ketoacyl-ACP synthase (3-oxo-octanoyl-ACP) (r_2144), EC 2.3.1.41
   carboxyacetyl-ACP + H+ + hexanoyl-ACP -> CO2 + ACP1 + 3-oxo-octanoyl-ACP  (mitochondrion)
   Genes: A0A0L8RKY4_SACEU and A0A0L8RFD4_SACEU

27. 3-oxoacyl-ACP reductase (3-hydroxyoctanoyl-ACP) (r_2147), EC 1.1.1.100
   H+ + NADPH + 3-oxo-octanoyl-ACP -> NADP(+) + 3-hydroxyoctanoyl-ACP  (mitochondrion)
   Genes: A0A0L8RGE2_SACEU

28. acetyl-CoA carboxylase, reaction (r_0109), EC 6.3.4.14
   acetyl-CoA + ATP + bicarbonate -> ADP + H+ + malonyl-CoA + phosphate  (cytoplasm)
   Genes: (A0A0L8RM61_SACEU and A0A0L8RCK4_SACEU) or (A0A0L8RM61_SACEU and A0A0L8RDU0_SACEU)
   KEGG R00742; MetaNetX MNXR95219

29. fatty-acyl-CoA synthase (n-C16:0CoA) (r_2140), EC 2.3.1.86
   acetyl-CoA + 21 H+ + 7 malonyl-CoA + 14 NADPH -> 7 CO2 + 7 CoA + 7 H2O + 14 NADP(+) + palmitoyl-CoA  (cytoplasm)
   Genes: A0A0L8RFE4_SACEU and A0A0L8RA47_SACEU

30. fatty-acyl-CoA synthase (n-C18:0CoA) (r_2141), EC 2.3.1.86
   acetyl-CoA + 24 H+ + 8 malonyl-CoA + 16 NADPH -> 8 CO2 + 8 CoA + 8 H2O + 16 NADP(+) + stearoyl-CoA  (cytoplasm)
   Genes: A0A0L8RFE4_SACEU and A0A0L8RA47_SACEU

31. acyl-CoA oxidase (hexacosanoyl-CoA) (r_0122), EC 1.3.3.6
   hexacosanoyl-CoA + oxygen -> hydrogen peroxide + trans-hexacos-2-enoyl-CoA  (peroxisome)
   Genes: A0A0L8RJI5_SACEU
   MetaNetX MNXR124346

32. enoyl-ACP reductase (butanoyl-ACP) (r_2151), EC 1.3.1.104
   H+ + NADPH + trans-but-2-enoyl-ACP -> NADP(+) + butanoyl-ACP  (mitochondrion)
   Genes: A0A0L8RN46_SACEU

33. enoyl-ACP reductase (hexanoyl-ACP) (r_2152), EC 1.3.1.104
   H+ + NADPH + trans-hex-2-enoyl-ACP -> NADP(+) + hexanoyl-ACP  (mitochondrion)
   Genes: A0A0L8RN46_SACEU

34. enoyl-ACP reductase (octanoyl-ACP) (r_2153), EC 1.3.1.104
   H+ + NADPH + trans-oct-2-enoyl-ACP -> NADP(+) + octanoyl-ACP  (mitochondrion)
   Genes: A0A0L8RN46_SACEU

35. trans-2-enoyl-CoA reductase (n-C14:0CoA) (r_2175), EC 1.3.1.93
   H+ + NADPH + trans-tetradec-2-enoyl-CoA -> myristoyl-CoA + NADP(+)  (endoplasmic reticulum membrane)
   Genes: A0A0L8RLK9_SACEU
   MetaNetX MNXR95374

36. elongase I (3-oxopalmitoyl-CoA) (r_2155), EC 2.3.1.199
   malonyl-CoA + H+ + myristoyl-CoA -> CO2 + CoA + 3-oxopalmitoyl-CoA  (endoplasmic reticulum membrane)
   Genes: A0A0L8RG70_SACEU
   MetaNetX MNXR122921

37. fatty-acid--CoA ligase (tetradecanoate), ER membrane (r_2195), EC 6.2.1.3
   CoA + ATP + myristate <-> myristoyl-CoA + AMP + diphosphate  (endoplasmic reticulum membrane)
   Genes: A0A0L8REC8_SACEU or A0A0L8RBG6_SACEU
   MetaNetX MNXR126663

38. trans-2-enoyl-CoA reductase (n-C16:0CoA) (r_2176), EC 1.3.1.93
   H+ + NADPH + trans-hexadec-2-enoyl-CoA -> palmitoyl-CoA + NADP(+)  (endoplasmic reticulum membrane)
   Genes: A0A0L8RLK9_SACEU

39. elongase II (3-oxooctadecanoyl-CoA) (r_2156), EC 2.3.1.199
   malonyl-CoA + H+ + palmitoyl-CoA -> CO2 + CoA + 3-oxooctadecanoyl-CoA  (endoplasmic reticulum membrane)
   Genes: A0A0L8RNH6_SACEU
   MetaNetX MNXR94939

40. palmitoyl-CoA desaturase (n-C16:0CoA -> n-C16:1CoA), ER membrane (r_2182), EC 1.14.19.1
   H+ + palmitoyl-CoA + oxygen + NADH -> 2 H2O + palmitoleoyl-CoA(4-) + NAD  (endoplasmic reticulum membrane)
   Genes: A0A0L8RJ21_SACEU

41. fatty-acid--CoA ligase (hexadecenoate), ER membrane (r_2197), EC 6.2.1.3
   CoA + ATP + palmitoleate <-> palmitoleoyl-CoA(4-) + AMP + diphosphate  (endoplasmic reticulum membrane)
   Genes: A0A0L8REC8_SACEU or A0A0L8RBG6_SACEU
   MetaNetX MNXR126667

42. fatty-acid--CoA ligase (hexadecanoate), ER membrane (r_2196), EC 6.2.1.3
   CoA + ATP + palmitate <-> palmitoyl-CoA + AMP + diphosphate  (endoplasmic reticulum membrane)
   Genes: A0A0L8REC8_SACEU or A0A0L8RBG6_SACEU
   MetaNetX MNXR99153

43. trans-2-enoyl-CoA reductase (n-C18:0CoA) (r_2177), EC 1.3.1.93
   H+ + NADPH + trans-octadec-2-enoyl-CoA -> stearoyl-CoA + NADP(+)  (endoplasmic reticulum membrane)
   Genes: A0A0L8RLK9_SACEU
   MetaNetX MNXR97895

44. elongase II or III (3-oxoicosanoyl-CoA) (r_2157), EC 2.3.1.199
   malonyl-CoA + H+ + stearoyl-CoA -> CO2 + CoA + 3-oxoicosanoyl-CoA  (endoplasmic reticulum membrane)
   Genes: A0A0L8RNH6_SACEU or A0A0L8RF21_SACEU
   MetaNetX MNXR103450

45. stearoyl-CoA desaturase (n-C18:0CoA -> n-C18:1CoA), ER membrane (r_2183), EC 1.14.19.1
   H+ + stearoyl-CoA + oxygen + NADH -> 2 H2O + NAD + oleoyl-CoA  (endoplasmic reticulum membrane)
   Genes: A0A0L8RJ21_SACEU

46. fatty-acid--CoA ligase (octadecenoate), ER membrane (r_2199), EC 6.2.1.3
   CoA + ATP + oleate <-> oleoyl-CoA + AMP + diphosphate  (endoplasmic reticulum membrane)
   Genes: A0A0L8REC8_SACEU or A0A0L8RBG6_SACEU
   MetaNetX MNXR122919

47. fatty-acid--CoA ligase (octadecanoate), ER membrane (r_2198), EC 6.2.1.3
   CoA + ATP + stearate <-> stearoyl-CoA + AMP + diphosphate  (endoplasmic reticulum membrane)
   Genes: A0A0L8REC8_SACEU or A0A0L8RBG6_SACEU
   MetaNetX MNXR99164

48. trans-2-enoyl-CoA reductase (n-C20:0CoA) (r_2178), EC 1.3.1.93
   H+ + NADPH + trans-icos-2-enoyl-CoA -> icosanoyl-CoA + NADP(+)  (endoplasmic reticulum membrane)
   Genes: A0A0L8RLK9_SACEU

49. elongase II or III (3-oxodocosanoyl-CoA) (r_2158), EC 2.3.1.199
   malonyl-CoA + H+ + icosanoyl-CoA -> CO2 + CoA + 3-oxodocosanoyl-CoA  (endoplasmic reticulum membrane)
   Genes: A0A0L8RNH6_SACEU or A0A0L8RF21_SACEU

50. trans-2-enoyl-CoA reductase (n-C22:0CoA) (r_2179), EC 1.3.1.93
   H+ + NADPH + trans-docos-2-enoyl-CoA -> docosanoyl-CoA + NADP(+)  (endoplasmic reticulum membrane)
   Genes: A0A0L8RLK9_SACEU

51. elongase II or III (3-oxotetracosanoyl-CoA) (r_2159), EC 2.3.1.199
   malonyl-CoA + H+ + docosanoyl-CoA -> CO2 + CoA + 3-oxotetracosanoyl-CoA  (endoplasmic reticulum membrane)
   Genes: A0A0L8RNH6_SACEU or A0A0L8RF21_SACEU

52. trans-2-enoyl-CoA reductase (n-C24:0CoA) (r_2180), EC 1.3.1.93
   H+ + NADPH + trans-tetracos-2-enoyl-CoA -> tetracosanoyl-CoA + NADP(+)  (endoplasmic reticulum membrane)
   Genes: A0A0L8RLK9_SACEU

53. elongase III (3-oxohexacosanoyl-CoA) (r_2160), EC 2.3.1.199
   malonyl-CoA + H+ + tetracosanoyl-CoA -> CO2 + CoA + 3-oxohexacosanoyl-CoA  (endoplasmic reticulum membrane)
   Genes: A0A0L8RF21_SACEU
   MetaNetX MNXR118002

54. trans-2-enoyl-CoA reductase (n-C26:0CoA) (r_2181), EC 1.3.1.93
   H+ + NADPH + trans-hexacos-2-enoyl-CoA -> NADP(+) + hexacosanoyl-CoA  (endoplasmic reticulum membrane)
   Genes: A0A0L8RLK9_SACEU
   MetaNetX MNXR118013

55. fatty-acid--CoA ligase (dodecanoate), ER membrane (r_2194), EC 6.2.1.3
   CoA + ATP + laurate <-> lauroyl-CoA + AMP + diphosphate  (endoplasmic reticulum membrane)
   Genes: A0A0L8REC8_SACEU or A0A0L8RBG6_SACEU
   MetaNetX MNXR120051

56. elongase I (3-oxotetradecanoyl-CoA) (r_2154), EC 2.3.1.199
   lauroyl-CoA + malonyl-CoA + H+ -> CO2 + CoA + 3-oxotetradecanoyl-CoA  (endoplasmic reticulum membrane)
   Genes: A0A0L8RG70_SACEU
   MetaNetX MNXR122920

57. fatty-acid--CoA ligase (dodecanoate), lipid particle (r_2200), EC 6.2.1.3
   CoA + ATP + laurate <-> diphosphate + AMP + lauroyl-CoA  (lipid particle)
   Genes: A0A0L8REC8_SACEU or A0A0L8RBG6_SACEU
   MetaNetX MNXR120051

58. fatty-acid--CoA ligase (tetradecanoate), lipid particle (r_2201), EC 6.2.1.3
   CoA + ATP + myristate <-> diphosphate + AMP + myristoyl-CoA  (lipid particle)
   Genes: A0A0L8REC8_SACEU or A0A0L8RBG6_SACEU
   MetaNetX MNXR126663

59. fatty-acid--CoA ligase (hexadecanoate), lipid particle (r_2202), EC 6.2.1.3
   CoA + ATP + palmitate <-> diphosphate + AMP + palmitoyl-CoA  (lipid particle)
   Genes: A0A0L8REC8_SACEU or A0A0L8RBG6_SACEU
   MetaNetX MNXR99153

60. fatty-acid--CoA ligase (hexadecenoate), lipid particle (r_2203), EC 6.2.1.3
   CoA + ATP + palmitoleate <-> diphosphate + AMP + palmitoleoyl-CoA(4-)  (lipid particle)
   Genes: A0A0L8REC8_SACEU or A0A0L8RBG6_SACEU
   MetaNetX MNXR126667

61. fatty-acid--CoA ligase (octadecanoate), lipid particle (r_2204), EC 6.2.1.3
   CoA + ATP + stearate <-> diphosphate + AMP + stearoyl-CoA  (lipid particle)
   Genes: A0A0L8REC8_SACEU or A0A0L8RBG6_SACEU
   MetaNetX MNXR99164

62. fatty-acid--CoA ligase (octadecenoate), lipid particle (r_2205), EC 6.2.1.3
   CoA + ATP + oleate <-> diphosphate + AMP + oleoyl-CoA  (lipid particle)
   Genes: A0A0L8REC8_SACEU or A0A0L8RBG6_SACEU
   MetaNetX MNXR122919

63. fatty-acid--CoA ligase (hexadecenoate), peroxisome (r_2206), EC 6.2.1.3
   ATP + CoA + palmitoleate <-> AMP + diphosphate + palmitoleoyl-CoA(4-)  (peroxisome)
   Genes: A0A0L8RKI1_SACEU
   MetaNetX MNXR126667

64. acyl-CoA oxidase (palmitoleoyl-CoA) (r_2242), EC 1.3.3.6
   oxygen + palmitoleoyl-CoA(4-) -> hydrogen peroxide + trans-2,cis-9-hexadecadienoyl-CoA  (peroxisome)
   Genes: A0A0L8RJI5_SACEU

65. fatty-acid--CoA ligase (octadecanoate), peroxisome (r_2207), EC 6.2.1.3
   ATP + CoA + stearate <-> AMP + diphosphate + stearoyl-CoA  (peroxisome)
   Genes: A0A0L8RKI1_SACEU
   MetaNetX MNXR99164

66. acyl-CoA oxidase (octadecanoyl-CoA) (r_0124), EC 1.3.3.6
   oxygen + stearoyl-CoA -> hydrogen peroxide + trans-octadec-2-enoyl-CoA  (peroxisome)
   Genes: A0A0L8RJI5_SACEU
   MetaNetX MNXR95368

67. fatty-acid--CoA ligase (octadecenoate), peroxisome (r_2208), EC 6.2.1.3
   ATP + CoA + oleate <-> AMP + diphosphate + oleoyl-CoA  (peroxisome)
   Genes: A0A0L8RKI1_SACEU
   MetaNetX MNXR122919

68. acyl-CoA oxidase (oleoyl-CoA) (r_2245), EC 1.3.3.6
   oleoyl-CoA + oxygen -> hydrogen peroxide + trans-2,cis-9-octadecadienoyl-CoA  (peroxisome)
   Genes: A0A0L8RJI5_SACEU

69. fatty-acid--CoA ligase (arachidate), cell envelope (r_2209), EC 6.2.1.3
   ATP + CoA + arachidate <-> AMP + diphosphate + icosanoyl-CoA  (cell envelope)
   Genes: A0A0L8REC8_SACEU or A0A0L8RBG6_SACEU

70. fatty-acid--CoA ligase (behenate), cell envelope (r_2210), EC 6.2.1.3
   ATP + CoA + behenate <-> AMP + diphosphate + docosanoyl-CoA  (cell envelope)
   Genes: A0A0L8REC8_SACEU or A0A0L8RBG6_SACEU

71. fatty-acid--CoA ligase (lignoceric acid), cell envelope (r_2211), EC 6.2.1.3
   ATP + CoA + lignoceric acid <-> AMP + diphosphate + tetracosanoyl-CoA  (cell envelope)
   Genes: A0A0L8REC8_SACEU or A0A0L8RBG6_SACEU
   MetaNetX MNXR126665

72. fatty-acid--CoA ligase (cerotic acid), cell envelope (r_2212), EC 6.2.1.3
   ATP + CoA + cerotic acid <-> AMP + diphosphate + hexacosanoyl-CoA  (cell envelope)
   Genes: A0A0L8REC8_SACEU or A0A0L8RBG6_SACEU
   MetaNetX MNXR128076

73. acetyl-CoA C-acyltransferase (acetyl-CoA) (r_2283), EC 2.3.1.16
   CoA + acetoacetyl-CoA -> 2 acetyl-CoA  (peroxisome)
   Genes: A0A0L8RH01_SACEU
   MetaNetX MNXR95194

74. acetyl-CoA C-acyltransferase (butanoyl-CoA) (r_2284), EC 2.3.1.16
   CoA + 3-oxohexanoyl-CoA -> acetyl-CoA + butanoyl-CoA  (peroxisome)
   Genes: A0A0L8RH01_SACEU

75. acyl-CoA oxidase (butanoyl-CoA) (r_2236), EC 1.3.3.6
   oxygen + butanoyl-CoA -> hydrogen peroxide + but-2-enoyl-CoA  (peroxisome)
   Genes: A0A0L8RJI5_SACEU

76. acetyl-CoA C-acyltransferase (hexanoyl-CoA) (r_2285), EC 2.3.1.16
   CoA + 3-oxooctanoyl-CoA -> acetyl-CoA + hexanoyl-CoA  (peroxisome)
   Genes: A0A0L8RH01_SACEU

77. acyl-CoA oxidase (hexanoyl-CoA) (r_2237), EC 1.3.3.6
   oxygen + hexanoyl-CoA -> hydrogen peroxide + trans-hex-2-enoyl-CoA  (peroxisome)
   Genes: A0A0L8RJI5_SACEU

78. acetyl-CoA C-acyltransferase (stearoyl-CoA) (r_2286), EC 2.3.1.16
   CoA + 3-oxoicosanoyl-CoA -> acetyl-CoA + stearoyl-CoA  (peroxisome)
   Genes: A0A0L8RH01_SACEU

79. acetyl-CoA C-acyltransferase (icosanoyl-CoA) (r_2287), EC 2.3.1.16
   CoA + 3-oxodocosanoyl-CoA -> acetyl-CoA + icosanoyl-CoA  (peroxisome)
   Genes: A0A0L8RH01_SACEU

80. acyl-CoA oxidase (icosanoyl-CoA) (r_2239), EC 1.3.3.6
   oxygen + icosanoyl-CoA -> hydrogen peroxide + trans-icos-2-enoyl-CoA  (peroxisome)
   Genes: A0A0L8RJI5_SACEU

81. acetyl-CoA C-acyltransferase (docosanoyl-CoA) (r_2288), EC 2.3.1.16
   CoA + 3-oxotetracosanoyl-CoA -> acetyl-CoA + docosanoyl-CoA  (peroxisome)
   Genes: A0A0L8RH01_SACEU

82. acyl-CoA oxidase (docosanoyl-CoA) (r_2240), EC 1.3.3.6
   oxygen + docosanoyl-CoA -> hydrogen peroxide + trans-docos-2-enoyl-CoA  (peroxisome)
   Genes: A0A0L8RJI5_SACEU

83. acetyl-CoA C-acyltransferase (cis-tetradec-7-enoyl-CoA) (r_2289), EC 2.3.1.16
   CoA + 3-oxo-cis-hexadec-9-enoyl-CoA -> acetyl-CoA + cis-tetradec-7-enoyl-CoA  (peroxisome)
   Genes: A0A0L8RH01_SACEU

84. acyl-CoA oxidase (cis-tetradec-7-enoyl-CoA) (r_2243), EC 1.3.3.6
   oxygen + cis-tetradec-7-enoyl-CoA -> hydrogen peroxide + trans-2,cis-7-tetradecadienoyl-CoA  (peroxisome)
   Genes: A0A0L8RJI5_SACEU

85. acetyl-CoA C-acyltransferase (cis-dodec-5-enoyl-CoA) (r_2290), EC 2.3.1.16
   CoA + 3-oxo-cis-tetradec-7-enoyl-CoA -> acetyl-CoA + cis-dodec-5-enoyl-CoA  (peroxisome)
   Genes: A0A0L8RH01_SACEU

86. acyl-CoA oxidase (cis-dodec-5-enoyl-CoA) (r_2244), EC 1.3.3.6
   oxygen + cis-dodec-5-enoyl-CoA -> hydrogen peroxide + trans-2,cis-5-dodecadienoyl-CoA  (peroxisome)
   Genes: A0A0L8RJI5_SACEU

87. acetyl-CoA C-acyltransferase (cis-dec-3-enoyl-CoA) (r_2291), EC 2.3.1.16
   CoA + 3-oxo-cis-dodec-5-enoyl-CoA -> acetyl-CoA + cis-dec-3-enoyl-CoA  (peroxisome)
   Genes: A0A0L8RH01_SACEU

88. acetyl-CoA C-acyltransferase (cis-hexadec-7-enoyl-CoA) (r_2292), EC 2.3.1.16
   CoA + 3-oxo-cis-octadec-9-enoyl-CoA -> acetyl-CoA + cis-hexadec-7-enoyl-CoA  (peroxisome)
   Genes: A0A0L8RH01_SACEU

89. acyl-CoA oxidase (cis-hexadec-7-enoyl-CoA) (r_2246), EC 1.3.3.6
   oxygen + cis-hexadec-7-enoyl-CoA -> hydrogen peroxide + trans-2,cis-7-hexadecadienoyl-CoA  (peroxisome)
   Genes: A0A0L8RJI5_SACEU

90. acetyl-CoA C-acyltransferase (cis-tetradec-5-enoyl-CoA) (r_2293), EC 2.3.1.16
   CoA + 3-oxo-cis-hexadec-7-enoyl-CoA -> acetyl-CoA + cis-tetradec-5-enoyl-CoA  (peroxisome)
   Genes: A0A0L8RH01_SACEU

91. acyl-CoA oxidase (cis-tetradec-5-enoyl-CoA) (r_2247), EC 1.3.3.6
   oxygen + cis-tetradec-5-enoyl-CoA -> hydrogen peroxide + trans-2,cis-5-tetradecadienoyl-CoA  (peroxisome)
   Genes: A0A0L8RJI5_SACEU

92. acetyl-CoA C-acyltransferase (cis-dodec-3-enoyl-CoA) (r_2294), EC 2.3.1.16
   CoA + 3-oxo-cis-tetradec-5-enoyl-CoA -> acetyl-CoA + cis-dodec-3-enoyl-CoA  (peroxisome)
   Genes: A0A0L8RH01_SACEU